# Phytohormone action > abscisic acid > perception and signalling > receptor activities > cytoplasm-localized receptor complex > receptor component PYL/RCAR

Organism: Elaeis guineensis
Source: MapMan bin assignment (PLAZA 5.0)

Genes assigned to this bin (12):
p5.00_sc00039_p0166, p5.00_sc15107_p0001, p5.00_sc00126_p0038, p5.00_sc00001_p0316, p5.00_sc00015_p0002, p5.00_sc00007_p0032, p5.00_sc00065_p0082, p5.00_sc00033_p0079, p5.00_sc00018_p0095, p5.00_sc00002_p0096, p5.00_sc00003_p0240, p5.00_sc00050_p0053

Identifier: 11.1.2.1.1.1
Parent bin: Phytohormone action > abscisic acid > perception and signalling > receptor activities > cytoplasm-localized receptor complex
